# Valine, leucine and isoleucine biosynthesis - Staphylococcus pseudintermedius HKU10-03
KEGG pathway ssd00290
Organism: Staphylococcus pseudintermedius HKU10-03 (Prokaryotes > Bacteria > Bacilli > Staphylococcus)
Projected from a reference pathway through KEGG orthologs, so not all of it need apply to this organism.
Class: Metabolism > Amino acid metabolism

## Valine/isoleucine biosynthesis, pyruvate => valine / 2-oxobutanoate => isoleucine (module M00019, complete in this genome)
1) Pyruvate => (S)-2-Acetolactate. (S)-2-Acetolactate + CO2 <=> 2 Pyruvate (R00226, EC 2.2.1.6). Catalysed by acetolactate synthase I/II/III large subunit: SPSINT_1719; acetolactate synthase I/III small subunit: SPSINT_1720.
2) (S)-2-Acetolactate <=> 3-Hydroxy-3-methyl-2-oxobutanoic acid (R05071, EC 1.1.1.86). Catalysed by ketol-acid reductoisomerase: SPSINT_1721.
3) 3-Hydroxy-3-methyl-2-oxobutanoic acid <=> (R)-2,3-Dihydroxy-3-methylbutanoate. (R)-2,3-Dihydroxy-3-methylbutanoate + NADP+ <=> 3-Hydroxy-3-methyl-2-oxobutanoic acid + NADPH + H+ (R04440, EC 1.1.1.86). Catalysed by ketol-acid reductoisomerase: SPSINT_1721.
* Alternative to steps 2-3: (S)-2-Acetolactate => (R)-2,3-Dihydroxy-3-methylbutanoate. (R)-2,3-Dihydroxy-3-methylbutanoate + NADP+ <=> (S)-2-Acetolactate + NADPH + H+ (R04439, EC 1.1.1.86). Catalysed by ketol-acid reductoisomerase: SPSINT_1721.
4) (R)-2,3-Dihydroxy-3-methylbutanoate => 3-Methyl-2-oxobutanoic acid. (R)-2,3-Dihydroxy-3-methylbutanoate <=> 3-Methyl-2-oxobutanoic acid + H2O (R04441, EC 4.2.1.9). Catalysed by dihydroxy-acid dehydratase: SPSINT_1718.
5) 3-Methyl-2-oxobutanoic acid => L-Valine. L-Valine + 2-Oxoglutarate <=> 3-Methyl-2-oxobutanoic acid + L-Glutamate (R01214, EC 2.6.1.42). Catalysed by branched-chain amino acid aminotransferase: SPSINT_0231.
6) New starting compound: 2-Oxobutanoate => (S)-2-Aceto-2-hydroxybutanoate. Pyruvate + 2-Oxobutanoate <=> (S)-2-Aceto-2-hydroxybutanoate + CO2 (R08648, EC 2.2.1.6). Catalysed by acetolactate synthase I/II/III large subunit: SPSINT_1719; acetolactate synthase I/III small subunit: SPSINT_1720.
7) (S)-2-Aceto-2-hydroxybutanoate <=> (R)-3-Hydroxy-3-methyl-2-oxopentanoate (R05069, EC 1.1.1.86). Catalysed by ketol-acid reductoisomerase: SPSINT_1721.
8) (R)-3-Hydroxy-3-methyl-2-oxopentanoate <=> (R)-2,3-Dihydroxy-3-methylpentanoate. (R)-2,3-Dihydroxy-3-methylpentanoate + NADP+ <=> (R)-3-Hydroxy-3-methyl-2-oxopentanoate + NADPH + H+ (R05068, EC 1.1.1.86). Catalysed by ketol-acid reductoisomerase: SPSINT_1721.
9) (R)-2,3-Dihydroxy-3-methylpentanoate => (S)-3-Methyl-2-oxopentanoic acid. (R)-2,3-Dihydroxy-3-methylpentanoate <=> (S)-3-Methyl-2-oxopentanoic acid + H2O (R05070, EC 4.2.1.9). Catalysed by dihydroxy-acid dehydratase: SPSINT_1718.
10) (S)-3-Methyl-2-oxopentanoic acid => L-Isoleucine. L-Isoleucine + 2-Oxoglutarate <=> (S)-3-Methyl-2-oxopentanoic acid + L-Glutamate (R02199, EC 2.6.1.42). Catalysed by branched-chain amino acid aminotransferase: SPSINT_0231.

## Leucine biosynthesis, 2-oxoisovalerate => 2-oxoisocaproate (module M00432, complete in this genome)
1) 3-Methyl-2-oxobutanoic acid + Acetyl-CoA => alpha-Isopropylmalate. alpha-Isopropylmalate + CoA <=> Acetyl-CoA + 3-Methyl-2-oxobutanoic acid + H2O (R01213, EC 2.3.3.13). Catalysed by 2-isopropylmalate synthase: SPSINT_1722.
2) alpha-Isopropylmalate <=> (2R,3S)-3-Isopropylmalate. alpha-Isopropylmalate <=> 2-Isopropylmaleate + H2O (R03968, EC 4.2.1.33). Catalysed by 3-isopropylmalate/(R)-2-methylmalate dehydratase large subunit: SPSINT_1724; 3-isopropylmalate/(R)-2-methylmalate dehydratase small subunit: SPSINT_1725. Then: (2R,3S)-3-Isopropylmalate <=> 2-Isopropylmaleate + H2O (R04001, EC 4.2.1.33). Catalysed by 3-isopropylmalate/(R)-2-methylmalate dehydratase large subunit: SPSINT_1724; 3-isopropylmalate/(R)-2-methylmalate dehydratase small subunit: SPSINT_1725.
3) (2R,3S)-3-Isopropylmalate => 4-Methyl-2-oxopentanoate. (2R,3S)-3-Isopropylmalate + NAD+ <=> (2S)-2-Isopropyl-3-oxosuccinate + NADH + H+ (R04426, EC 1.1.1.85). Catalysed by 3-isopropylmalate dehydrogenase: SPSINT_1723. Then: 4-Methyl-2-oxopentanoate + CO2 <=> (2S)-2-Isopropyl-3-oxosuccinate (R01652). Non-enzymatic.

## Isoleucine biosynthesis, pyruvate => 2-oxobutanoate (module M00535, partly present)
1) Pyruvate => (R)-2-Methylmalate. Reaction R07399. No gene is listed for this step.
2) (R)-2-Methylmalate => 2-Methylmaleate. (R)-2-Methylmalate <=> 2-Methylmaleate + H2O (R03896, EC 4.2.1.35). Catalysed by 3-isopropylmalate/(R)-2-methylmalate dehydratase large subunit: SPSINT_1724; 3-isopropylmalate/(R)-2-methylmalate dehydratase small subunit: SPSINT_1725.
3) 2-Methylmaleate => D-erythro-3-Methylmalate. 2-Methylmaleate + H2O <=> D-erythro-3-Methylmalate (R03898, EC 4.2.1.35). Catalysed by 3-isopropylmalate/(R)-2-methylmalate dehydratase large subunit: SPSINT_1724; 3-isopropylmalate/(R)-2-methylmalate dehydratase small subunit: SPSINT_1725.
4) D-erythro-3-Methylmalate => 2-Oxobutanoate. 2-Oxobutanoate + CO2 + NADH + H+ <=> D-erythro-3-Methylmalate + NAD+ (R00994, EC 1.1.1.85). Catalysed by 3-isopropylmalate dehydrogenase: SPSINT_1723.

## Further reactions
* L-Threonine => 2-Oxobutanoate. L-Threonine <=> 2-Oxobutanoate + Ammonia (R00996, EC 4.3.1.19). Catalysed by threonine dehydratase: SPSINT_1726, SPSINT_2418.
* 3-Methyl-2-oxobutanoic acid => L-Valine. L-Valine + H2O + NAD+ <=> 3-Methyl-2-oxobutanoic acid + Ammonia + NADH + H+ (R01434, EC 1.4.1.9). Catalysed by leucine dehydrogenase: SPSINT_2096.
* (S)-3-Methyl-2-oxopentanoic acid => L-Isoleucine. L-Isoleucine + NAD+ + H2O <=> (S)-3-Methyl-2-oxopentanoic acid + Ammonia + NADH + H+ (R02196, EC 1.4.1.9). Catalysed by leucine dehydrogenase: SPSINT_2096.
* L-Leucine <=> 4-Methyl-2-oxopentanoate. L-Leucine + H2O + NAD+ <=> 4-Methyl-2-oxopentanoate + Ammonia + NADH + H+ (R01088, EC 1.4.1.9). Catalysed by leucine dehydrogenase: SPSINT_2096.
* L-Leucine <=> 4-Methyl-2-oxopentanoate. L-Leucine + 2-Oxoglutarate <=> 4-Methyl-2-oxopentanoate + L-Glutamate (R01090, EC 2.6.1.42). Catalysed by branched-chain amino acid aminotransferase: SPSINT_0231.

## Modules complete in this genome
* Valine/isoleucine biosynthesis, pyruvate => valine / 2-oxobutanoate => isoleucine (M00019)
* Isoleucine biosynthesis, threonine => 2-oxobutanoate => isoleucine (M00570)
* Leucine biosynthesis, 2-oxoisovalerate => 2-oxoisocaproate (M00432)
